A KEGG organism pathway
Organism: Planococcus rifietoensis (Prokaryotes > Bacteria > Bacilli > Planococcus)
Derived from the reference map by orthology, which does not show that the pathway is active here.

Interactions and regulation (reference wiring, genes placed by orthology)
- Key: -> activation, -| inhibition, => induced expression, =| repressed expression, --- binding, -+- dissociation, ..> indirect effect, -/- lost interaction, ... state change.
- Orthophosphate is linked to AUC31_03445 [phoR] (relation type not given)
- AUC31_03445 [phoR] -> AUC31_03450 [phoB1]/AUC31_15725 [phoB1] (phosphorylation)
- AUC31_03450 [phoB1]/AUC31_15725 [phoB1] => AUC31_10820 [ALP]
- AUC31_16155 [degS] -> AUC31_16160 [degU] (phosphorylation)
- AUC31_07965 [desK] -> AUC31_07960 [desR] (phosphorylation)
- AUC31_07960 [desR] => AUC31_07970 [FAD6]
- Oxygen is linked to AUC31_00545 [resE] (relation type not given)
- AUC31_00545 [resE] -> AUC31_00540 [resD] (phosphorylation)
- AUC31_00540 [resD] => AUC31_16830 [COX15]
- AUC31_10445 [vicK]/AUC31_11485 [vicK] -> AUC31_10440 [vicR] (phosphorylation)
- Bacitracin is linked to AUC31_11620 [bceS] (relation type not given)
- AUC31_11620 [bceS] -> AUC31_11615 [bceR] (phosphorylation)
- AUC31_11615 [bceR] => AUC31_11625 [bceA]; AUC31_11630 [bceB]
- AUC31_04655 [yxdK] -> AUC31_04660 [yxdJ] (phosphorylation)
- AUC31_04660 [yxdJ] => AUC31_04650 [yxdL]; AUC31_04645 [yxdM]
- AUC31_16545 [arlS] -> AUC31_16540 [arlR] (phosphorylation)
- AUC31_15695 [kinB] -> AUC31_14025 [spo0F] (phosphorylation)
- AUC31_14025 [spo0F] -> AUC31_02985 [spo0B] (phosphorylation)
- AUC31_02985 [spo0B] -> AUC31_02310 [spo0A] (phosphorylation)
- AUC31_16560 [kinE] -> AUC31_14025 [spo0F]; AUC31_02310 [spo0A] (phosphorylation)
- Magnesium cation/Citrate is linked to AUC31_12890 [citS] (relation type not given)
- AUC31_12890 [citS] -> AUC31_12895 [citT] (phosphorylation)
- (S)-Malate is linked to AUC31_10505 [yufL] (relation type not given)
- AUC31_10505 [yufL] -> AUC31_10510 [malR]
- AUC31_10510 [malR] => AUC31_15780 [ME2]; AUC31_10515 [maeN]
- AUC31_06585 [yesM] -> AUC31_06590 [yesN]/AUC31_07245 [yesN] (phosphorylation)
- AUC31_09175 [flgM] -| AUC31_09035 [fliA]

Genes
- AUC31_03445: PAS domain-containing sensor histidine kinase [K07636; EC 2.7.13.3]
- AUC31_03450: two-component system response regulator [K07658]
- AUC31_15725: PhoP family transcriptional regulator [K07658]
- AUC31_10820: alkaline phosphatase [K01077; EC 3.1.3.1]
- AUC31_02505: phosphate-binding protein [K02040]
- AUC31_09225: flagellin [K02406]
- AUC31_09035: RNA polymerase subunit sigma [K02405]
- AUC31_09195: flagellar motor protein MotA [K02556]
- AUC31_12915: transporter [K07793]
- AUC31_15105: C4-dicarboxylate ABC transporter permease [K07793]
- AUC31_12910: hypothetical protein [K07794]
- AUC31_15100: hypothetical protein [K07794]
- AUC31_12905: tricarboxylic transport TctC [K07795]
- AUC31_15095: ABC transporter substrate-binding protein [K07795]
- AUC31_00545: histidine kinase [K07651; EC 2.7.13.3]
- AUC31_00540: two-component system response regulator [K07775]
- AUC31_16830: heme A synthase [K02259; EC 1.17.99.9]
- AUC31_10445: PAS domain-containing sensor histidine kinase [K07652; EC 2.7.13.3]
- AUC31_11485: histidine kinase [K07652; EC 2.7.13.3]
- AUC31_10440: PhoP family transcriptional regulator [K07668]
- AUC31_10305: chromosomal replication initiation protein DnaA [K02313]
- AUC31_11620: histidine kinase [K11629; EC 2.7.13.3]
- AUC31_11615: PhoB family transcriptional regulator [K11630]
- AUC31_11625: bacitracin ABC transporter ATP-binding protein [K11631]
- AUC31_11630: cell division protein FtsX [K11632]
- AUC31_04655: histidine kinase [K11633; EC 2.7.13.3]
- AUC31_04660: two-component system response regulator [K11634]
- AUC31_04650: bacitracin ABC transporter ATP-binding protein [K11635]
- AUC31_04645: ABC transporter permease [K11636]
- AUC31_07625: D-alanyl-D-alanine carboxypeptidase [K07260; EC 3.4.17.14]
- AUC31_16545: hypothetical protein [K18940; EC 2.7.13.3]
- AUC31_16540: PhoB family transcriptional regulator [K18941]
- AUC31_15695: histidine kinase [K07697; EC 2.7.13.3]
- AUC31_16560: PAS domain-containing sensor histidine kinase [K13533; EC 2.7.13.3]
- AUC31_14025: two-component system response regulator [K02490]
- AUC31_02985: hypothetical protein [K06375; EC 2.7.-.-]
- AUC31_02310: sporulation transcription factor Spo0A [K07699]
- AUC31_12890: ATPase [K11637; EC 2.7.13.3]
- AUC31_12895: transcriptional regulator [K11638]
- AUC31_10505: histidine kinase [K11614; EC 2.7.13.3]
- AUC31_10510: transcriptional regulator [K11615]
- AUC31_15780: malate dehydrogenase [K00027; EC 1.1.1.38]
- AUC31_10515: citrate:sodium symporter [K11616]
- AUC31_11100: MFS transporter [K08177]
- AUC31_09230: carbon storage regulator [K03563]
- AUC31_16155: histidine kinase [K07777; EC 2.7.13.3]
- AUC31_16160: two-component system response regulator [K07692]
- AUC31_07965: histidine kinase [K07778; EC 2.7.13.3]
- AUC31_07960: two-component system response regulator [K07693]
- AUC31_07970: fatty acid desaturase [K10255; EC 1.14.19.23, 1.14.19.45]
- AUC31_07890: transcriptional regulator [K04751]
- AUC31_00385: glutamine synthetase [K01915; EC 6.3.1.2]
- AUC31_13215: short-chain fatty acid transporter [K02106]
- AUC31_00445: acetyl-CoA acetyltransferase [K00626; EC 2.3.1.9]
- AUC31_13980: acetyl-CoA acetyltransferase [K00626; EC 2.3.1.9]
- AUC31_03065: hypothetical protein [K02650]
- AUC31_13160: TRAP transporter [K11688]
- AUC31_13170: hypothetical protein [K11689]
- AUC31_12025: C4-dicarboxylate ABC transporter permease [K11690]
- AUC31_13165: Neu5Ac permease [K11690]
- AUC31_13370: glutaminase A [K01425; EC 3.5.1.2]
- AUC31_06585: hypothetical protein [K07718; EC 2.7.13.3]
- AUC31_06590: two-component system response regulator [K07720]
- AUC31_07245: AraC family transcriptional regulator [K07720]
- AUC31_05340: cytochrome D ubiquinol oxidase subunit I [K00425; EC 7.1.1.7]
- AUC31_05335: cytochrome D ubiquinol oxidase subunit II [K00426; EC 7.1.1.7]
- AUC31_14110: UDP-N-acetyl glucosamine 2-epimerase [K01791; EC 5.1.3.14]
- AUC31_14305: UDP-N-acetyl-D-mannosamine dehydrogenase [K02472; EC 1.1.1.336]
- AUC31_09175: flagellar biosynthesis protein FlgM [K02398]

Name of this pathway: Two-component system - Planococcus rifietoensis
KEGG pathway prt02020
Class: Environmental Information Processing > Signal transduction
